Pathway: Glycine, serine and threonine metabolism - Campylobacter subantarcticus LMG 24374
KEGG pathway csm00260
Organism: Campylobacter subantarcticus LMG 24374 (Prokaryotes > Bacteria > Campylobacterota > Campylobacter)
Projected from a reference pathway through KEGG orthologs, so not all of it need apply to this organism.
Class: Metabolism > Amino acid metabolism

Threonine biosynthesis, aspartate => homoserine => threonine (module M00018, complete in this genome)
1. L-Aspartate => 4-Phospho-L-aspartate. ATP + L-Aspartate <=> ADP + 4-Phospho-L-aspartate (R00480, EC 2.7.2.4). Catalysed by aspartate kinase: lysC (CSUB8521_0714).
2. 4-Phospho-L-aspartate => L-Aspartate 4-semialdehyde. L-Aspartate 4-semialdehyde + Orthophosphate + NADP+ <=> 4-Phospho-L-aspartate + NADPH + H+ (R02291, EC 1.2.1.11). Catalysed by aspartate-semialdehyde dehydrogenase: asd (CSUB8521_0564).
3. L-Aspartate 4-semialdehyde <=> L-Homoserine. L-Homoserine + NAD+ <=> L-Aspartate 4-semialdehyde + NADH + H+ (R01773, EC 1.1.1.3). Catalysed by homoserine dehydrogenase: hom (CSUB8521_1605). Alternatively: L-Homoserine + NADP+ <=> L-Aspartate 4-semialdehyde + NADPH + H+ (R01775, EC 1.1.1.3). Catalysed by homoserine dehydrogenase: hom.
4. L-Homoserine => O-Phospho-L-homoserine. ATP + L-Homoserine <=> ADP + O-Phospho-L-homoserine (R01771, EC 2.7.1.39). Catalysed by homoserine kinase: thrB (CSUB8521_0227).
5. O-Phospho-L-homoserine => L-Threonine. O-Phospho-L-homoserine + H2O <=> L-Threonine + Orthophosphate (R01466, EC 4.2.3.1). Catalysed by threonine synthase: thrC (CSUB8521_1062).

Serine biosynthesis, glycerate-3P => serine (module M00020, complete in this genome)
1. 3-Phospho-D-glycerate <=> 3-Phosphonooxypyruvate. 3-Phospho-D-glycerate + NAD+ <=> 3-Phosphonooxypyruvate + NADH + H+ (R01513, EC 1.1.1.95). Catalysed by D-3-phosphoglycerate dehydrogenase / 2-oxoglutarate reductase: serA (CSUB8521_1369).
2. 3-Phosphonooxypyruvate <=> O-Phospho-L-serine. O-Phospho-L-serine + 2-Oxoglutarate <=> 3-Phosphonooxypyruvate + L-Glutamate (R04173, EC 2.6.1.52). Catalysed by phosphoserine aminotransferase: serC (CSUB8521_1532).
3. O-Phospho-L-serine => L-Serine. O-Phospho-L-serine + H2O <=> L-Serine + Orthophosphate (R00582, EC 3.1.3.3). Catalysed by phosphoserine phosphatase: serB (CSUB8521_1549).

Further reactions
- Glycine <=> L-Serine. 5,10-Methylenetetrahydrofolate + Glycine + H2O <=> Tetrahydrofolate + L-Serine (R00945, EC 2.1.2.1). Catalysed by glycine hydroxymethyltransferase: glyA (CSUB8521_0524).
- L-Serine => Pyruvate. L-Serine <=> Pyruvate + Ammonia (R00220, EC 4.3.1.17, 4.3.1.19). Catalysed by L-serine dehydratase: sdaA (CSUB8521_0096); threonine dehydratase: ilvA (CSUB8521_1131).
- L-Allothreonine => L-2-Amino-3-oxobutanoic acid. L-Allothreonine + NADP+ <=> L-2-Amino-3-oxobutanoic acid + NADPH + H+ (R10851, EC 1.1.1.381). Catalysed by 3-hydroxy acid dehydrogenase / malonic semialdehyde reductase: CSUB8521_1137.
- L-Threonine => 2-Oxobutanoate. L-Threonine <=> 2-Oxobutanoate + Ammonia (R00996, EC 4.3.1.19). Catalysed by threonine dehydratase: ilvA.
- L-Serine => Phosphatidylserine. CDP-diacylglycerol + L-Serine <=> CMP + Phosphatidylserine (R01800, EC 2.7.8.8). Catalysed by CDP-diacylglycerol---serine O-phosphatidyltransferase: pssA (CSUB8521_1450).
- L-Serine => L-Tryptophan. L-Serine + Indoleglycerol phosphate <=> L-Tryptophan + D-Glyceraldehyde 3-phosphate + H2O (R02722, EC 4.2.1.20). Catalysed by tryptophan synthase beta chain: trpB (CSUB8521_1527).
- 2-Phospho-D-glycerate <=> 3-Phospho-D-glycerate (R01518, EC 5.4.2.11, 5.4.2.12). Catalysed by 2,3-bisphosphoglycerate-dependent phosphoglycerate mutase: CSUB8521_1011; 2,3-bisphosphoglycerate-independent phosphoglycerate mutase: pgm (CSUB8521_0287).

Modules complete in this genome
- Serine biosynthesis, glycerate-3P => serine (M00020)
- Threonine biosynthesis, aspartate => homoserine => threonine (M00018)
